Organism: Tyto alba. Proteins placed by automatic annotation (unreviewed entries).

Sub-pathway: glutathione from L-cysteine and L-glutamate
Step 1 of 2: glutamate--cysteine ligase (EC 6.3.2.2). Genes: N341_03140 (A0A093EQC8)
  L-cysteine + L-glutamate + ATP = gamma-L-glutamyl-L-cysteine + ADP + phosphate + H(+) [RHEA:13285]

Pathway: glutathione biosynthesis (sulfur metabolism) in Tyto alba.
